Tetrahydrofolate interconversion in Roseovarius nubinhibens ISM

Class: One-carbon metabolism. Proteins placed by automatic annotation (unreviewed entries).

Member: glycine hydroxymethyltransferase (EC 2.1.2.1); D-alanine 2-hydroxymethyltransferase (EC 2.1.2.7). Genes: glyA (ISM_09546, A3SQE7)
  (6R)-5,10-methylene-5,6,7,8-tetrahydrofolate + glycine + H2O = (6S)-5,6,7,8-tetrahydrofolate + L-serine [RHEA:15481]
  (6R)-5,10-methylene-5,6,7,8-tetrahydrofolate + D-alanine + H2O = 2-methylserine + (6S)-5,6,7,8-tetrahydrofolate [RHEA:10064]
Member: methylenetetrahydrofolate reductase (NADH) (EC 1.5.1.54); methylenetetrahydrofolate reductase [NAD(P)H] (EC 1.5.1.20). Genes: ISM_08350 (A3SLR2)
  (6S)-5-methyl-5,6,7,8-tetrahydrofolate + NAD(+) = (6R)-5,10-methylene-5,6,7,8-tetrahydrofolate + NADH + H(+) [RHEA:19821]
Member: formate--tetrahydrofolate ligase (EC 6.3.4.3). Genes: fhs (ISM_03265, A3SIU5)
  (6S)-5,6,7,8-tetrahydrofolate + formate + ATP = (6R)-10-formyltetrahydrofolate + ADP + phosphate [RHEA:20221]
Member: methylenetetrahydrofolate dehydrogenase (NADP(+)) (EC 1.5.1.5); methenyltetrahydrofolate cyclohydrolase (EC 3.5.4.9). Genes: folD (ISM_03260, A3SIU4)
  (6R)-5,10-methylene-5,6,7,8-tetrahydrofolate + NADP(+) = (6R)-5,10-methenyltetrahydrofolate + NADPH [RHEA:22812]
  (6R)-5,10-methenyltetrahydrofolate + H2O = (6R)-10-formyltetrahydrofolate + H(+) [RHEA:23700]
